One subsystem of EMBL GEMs Streptomyces kebangsaanensis SUK12, a genome-scale metabolic model of Streptomyces kebangsaanensis SUK12: 8 reactions and 11 genes.
The model file names no subsystems; reactions are grouped by the subsystem or pathway that their identifiers have in BiGG, VMH, KEGG or MetaCyc, so a group may be only a fragment of its pathway.

1. Alanine racemase, EC 5.1.1.1
   L-Alanine <=> D-Alanine  (cytosol)
   Genes: WP_073948316.1

2. D-Amino acid dehydrogenase, EC 1.4.99.1
   D-Alanine + FAD + H2O => FADH2 + Ammonium + Pyruvate  (cytosol)
   Genes: WP_073948260.1

3. L-alanine transaminase, EC 2.6.1.2
   2-Oxoglutarate + L-Alanine <=> L-Glutamate + Pyruvate  (cytosol)
   Genes: WP_073946206.1 or WP_073947300.1

4. Aspartate transaminase, EC 2.6.1.1
   2-Oxoglutarate + L-Aspartate <=> L-Glutamate + Oxaloacetate  (cytosol)
   Genes: WP_073946206.1 or WP_073951521.1 or WP_073951731.1 or WP_073952361.1

5. E L-alanine-alpha-keto acid aminotransferase, EC 2.6.1.12
   L-Alanine + Oxaloacetate <=> L-Aspartate + Pyruvate  (cytosol)
   Genes: WP_073952361.1

6. Asparagine synthase (glutamine-hydrolysing), EC 6.3.5.4
   L-Aspartate + ATP + L-Glutamine + H2O => AMP + L-Asparagine + L-Glutamate + H+ + Diphosphate  (cytosol)
   Genes: WP_073947777.1 or WP_073949189.1

7. L-asparaginase, EC 3.5.1.38
   L-Asparagine + H2O => L-Aspartate + Ammonium  (cytosol)
   Genes: WP_073950513.1

8. L-aspartate oxidase, EC 1.4.3.2
   L-Aspartate + H2O + O2 => Hydrogen peroxide + Ammonium + Oxaloacetate  (cytosol)
   Genes: WP_073946992.1

Genes: WP_073948316.1, WP_073946206.1, WP_073947300.1, WP_073950513.1, WP_073947777.1, WP_073949189.1, WP_073946992.1, WP_073951521.1, WP_073951731.1, WP_073952361.1, WP_073948260.1

Subsystem: Alanine and Aspartate Metabolism